Organism: Arabidopsis thaliana
Source: MapMan bin assignment (MapMan store resource 532)

Genes assigned to this bin (1):
- AT2G28390 (SAND family protein)

MapMan bin: Vesicle trafficking > multi-pathway trafficking regulation > vesicle tethering > RAB5-RAB7-dependent pathway > MON1-CCZ1 RAB7 nucleotide exchange factor complex > component MON1/SAND
Identifier: 22.5.2.5.5.1
Parent bin: Vesicle trafficking > multi-pathway trafficking regulation > vesicle tethering > RAB5-RAB7-dependent pathway > MON1-CCZ1 RAB7 nucleotide exchange factor complex
